EMBL GEMs Glycomyces arizonensis DSM 44726: Inorganic Ion Transport and Metabolism
Organism: Glycomyces arizonensis DSM 44726
26 reactions and 18 genes.
The model file names no subsystems; reactions are grouped by the subsystem or pathway that their identifiers have in BiGG, VMH, KEGG or MetaCyc, so a group may be only a fragment of its pathway.

- Potassium [cytosol] + H+ [periplasm] → H+ [cytosol] + Potassium [periplasm]. Potassium transport out via proton antiport (periplasm), encoded by WP_084546522.1 or WP_084546856.1.
- ATP [cytosol] + H2O [cytosol] + Magnesium [periplasm] → ADP [cytosol] + H+ [cytosol] + Magnesium [cytosol] + Phosphate [cytosol]. Magnesium (Mg+2) ABC transporter (ubtake, periplasm) (EC 3.6.3.2), encoded by WP_026922677.1 or WP_051392954.1.
- Mn2+ [cytosol] + H+ [periplasm] → H+ [cytosol] + Mn2+ [periplasm]. Manganese (Mn+2) transport out via proton antiport (periplasm), encoded by WP_026925067.1 or WP_051393146.1.
- Sodium [cytosol] + 2 H+ [periplasm] → 2 H+ [cytosol] + Sodium [periplasm]. Sodium proton antiporter (H:NA is 2) (periplasm), encoded by WP_051393641.1.
- Sodium [cytosol] + H+ [periplasm] → H+ [cytosol] + Sodium [periplasm]. Sodium transport out via proton antiport (cytoplasm to periplasm), encoded by WP_026923748.1 or WP_084546522.1.
- Ammonium [periplasm] ⇌ Ammonium [cytosol]. Ammonia reversible transport (periplasm), spontaneous (no gene).
- O2 [periplasm] ⇌ O2 [cytosol]. O2 transport via diffusion (periplasm), spontaneous (no gene).
- H+ [periplasm] + Phosphate [periplasm] ⇌ H+ [cytosol] + Phosphate [cytosol]. Phosphate reversible transport via symport (periplasm), encoded by WP_026923497.1.
- ATP [cytosol] + H2O [cytosol] + Phosphate [periplasm] → ADP [cytosol] + H+ [cytosol] + 2 Phosphate [cytosol]. Phosphate transport via ABC system (uptake, periplasm) (EC 3.6.3.27), encoded by WP_026925063.1 and WP_026925064.1 and WP_035738635.1 and WP_051393579.1.
- ATP [cytosol] + H2O [cytosol] + Salmochelin-S4-Fe-III [periplasm] → ADP [cytosol] + H+ [cytosol] + Phosphate [cytosol] + Salmochelin-S4-Fe-III [cytosol]. Salmochelin S4 Fe III transport via ABC system periplasm, no gene assigned.
- FADH2 + 2 Salmochelin-S4-Fe-III → FAD + 2 Fe2+ + 2 H+ + 2 Salmochelin-S4 in the cytosol. Salmochelin S4 Fe III reduction Fe III unloading, no gene assigned.
- Fe2+ [cytosol] + H+ [periplasm] → H+ [cytosol] + Fe2+ [periplasm]. Iron (Fe+2) transport out via proton antiport (periplasm), encoded by WP_051393146.1.
- ATP [cytosol] + H2O [cytosol] + Fe2+ [periplasm] → ADP [cytosol] + Fe2+ [cytosol] + H+ [cytosol] + Phosphate [cytosol]. Iron (II) transport via ABC system (periplasm), encoded by WP_026924634.1 or WP_035738623.1.
- 4 Fe2+ + 4 H+ + O2 → 4 Fe3+ + 2 H2O in the periplasm. Ferroxidase (EC 1.16.3.1), encoded by WP_026923174.1.
- H+ [periplasm] + Salmochelin-S4 [periplasm] → H+ [cytosol] + Salmochelin-S4 [extracellular space]. Salmochelin S4 transport secretion periplasm, no gene assigned.
- Cadmium [cytosol] + H+ [periplasm] → H+ [cytosol] + Cadmium [periplasm]. Cadmium (Cd+2) transport out via proton antiport (periplasm), encoded by WP_026925067.1 or WP_051393146.1.
- Cadmium [periplasm] → Cadmium [cytosol]. Cadmium (+2) transport in via permease (no H+), no gene assigned.
- ATP [cytosol] + Co2+ [cytosol] + H2O [cytosol] → ADP [cytosol] + H+ [cytosol] + Phosphate [cytosol] + Co2+ [periplasm]. Cobalt (Co+2) ABC transporter (periplasm), encoded by WP_084546864.1.
- Co2+ [periplasm] → Co2+ [cytosol]. Cobalt transport in via permease (no H+), no gene assigned.
- Co2+ [cytosol] + H+ [periplasm] → H+ [cytosol] + Co2+ [periplasm]. Cobalt (Co+2) transport out via proton antiport (periplasm), encoded by WP_026925067.1 or WP_051393146.1.
- Nickel [cytosol] + H+ [periplasm] → H+ [cytosol] + Nickel [periplasm]. Nickle (Ni+2) transport out via proton antiport (periplasm), encoded by WP_026925067.1 or WP_051393146.1.
- Nickel [periplasm] → Nickel [cytosol]. Nickel (+2) transport in via permease (no H+), no gene assigned.
- H+ [periplasm] + Nitrite [periplasm] ⇌ H+ [cytosol] + Nitrite [cytosol]. Nitrite transport in via proton symport, reversible (periplasm), encoded by WP_035735986.1.
- Nitrite [cytosol] + Nitrate [periplasm] → Nitrate [cytosol] + Nitrite [periplasm]. Nitrate transport in via nitrite antiport (periplasm), encoded by WP_035735986.1.
- Zinc [cytosol] + H+ [periplasm] → H+ [cytosol] + Zinc [periplasm]. Zinc (Zn+2) transport out via proton antiport (periplasm), encoded by WP_026925067.1 or WP_051393146.1.
- Zinc [periplasm] → Zinc [cytosol]. Zinc transport in via permease (no H+), no gene assigned.

Genes: WP_026925067.1, WP_051393146.1, WP_084546864.1, WP_026924634.1, WP_035738623.1, WP_026923174.1, WP_084546522.1, WP_084546856.1, WP_026922677.1, WP_051392954.1, WP_051393641.1, WP_026923748.1, WP_035735986.1, WP_026923497.1, WP_026925063.1, WP_026925064.1, WP_035738635.1, WP_051393579.1